iCEL1273 (Mouse-GEM): Phenylalanine metabolism
Organism: Caenorhabditis elegans
8 reactions and 14 genes.

- O2 + L-Phenylalanine + Tetrahydrobiopterin → H2O + L-Tyrosine + 6,7-Dihydrobiopterin in the cytosol. L-Phenylalanine,tetrahydrobiopterin:oxygen oxidoreductase (4-hydroxylating), encoded by pah-1. GENE_LIST: pah-1
Equation: [c] : o2 + phe-L + thbpt = dhbpt + h2o + tyr-L
- O2 + L-Phenylalanine + Tetrahydrobiopterin → L-Tyrosine + Tetrahydrobiopterin-4a-carbinolamine in the cytosol. L-Phenylalanine,tetrahydrobiopterin:oxygen oxidoreductase (4-hydroxylating) (First step), encoded by pah-1. GENE_LIST: pah-1
Equation: [c] : o2 + phe-L + thbpt = thbpt4acam + tyr-L
- Tetrahydrobiopterin-4a-carbinolamine → H2O + 6,7-Dihydrobiopterin in the cytosol. 4a-hydroxytetrahydrobiopterin hydro-lyase, encoded by pcbd-1. GENE_LIST: pcbd-1
Equation: [c] : thbpt4acam = dhbpt + h2o
- H+ + L-Phenylalanine → CO2 + Phenethylamine in the cytosol. L-phenylalanine carboxy-lyase (phenylethylamine-forming), encoded by bas-1 or basl-1 or hdl-1 or tdc-1. GENE_LIST: tdc-1; bas-1; basl-1; hdl-1
Equation: [c] : h + phe-L = co2 + peamn
- 2-Oxoglutarate + L-Phenylalanine ⇌ L-Glutamate + Phenylpyruvate in the cytosol. L-Phenylalanine:2-oxoglutarate aminotransferase, encoded by (got-1.1 or got-1.2 or got-1.3) or tatn-1. GENE_LIST: got-1.2; got-1.1; got-1.3; tatn-1
Equation: [c] : akg + phe-L = glu-L + phpyr
- O2 + Phenylpyruvate → CO2 + 2-Hydroxyphenylacetate in the cytosol. Phenylpyruvate:oxygen oxidoreductase (hydroxylating,decarboxylating), encoded by C31H2.4 or hpd-1. GENE_LIST: C31H2.4; hpd-1
Equation: [c] : o2 + phpyr = 2hyoxplac + co2
- Phenylpyruvate ⇌ enol-Phenylpyruvate in the cytosol. Phenylpyruvate keto-enol-isomerase, encoded by mif-1. GENE_LIST: mif-1
Equation: [c] : phpyr = enphpyr
- O2 + L-Phenylalanine ⇌ H2O + CO2 + 2-Phenylacetamide in the cytosol. L-phenylalanine:oxygen oxidoreductase (decarboxylating), encoded by prdx-6. GENE_LIST: prdx-6
Equation: [c] : phe-L + o2 = pad + co2 + h2o